[NiFe] hydrogenase maturation in Rahnella contaminans

Class: Protein modification. Proteins placed by automatic annotation (unreviewed entries).

Member. Genes: hypF (GW579_07800, A0A6M2B1Q8)
  C-terminal L-cysteinyl-[HypE protein] + carbamoyl phosphate + ATP + H2O = C-terminal S-carboxamide-L-cysteinyl-[HypE protein] + AMP + phosphate + diphosphate + H(+) [RHEA:55636]
